A KEGG organism pathway
Organism: Lotus japonicus (Eukaryotes > Plants > Eudicots > Pea family)
Genes are placed on KEGG's reference pathway by orthology. The organism may not use every step.

Genes:
- Lj0g3v0334799.1: - [K02945]
- Lj0g3v0334799.3: - [K02945]
- Lj5g3v1903700.2: - [K02945]
- Lj6g3v1572430.1: - [K02945]
- Lj5g3v1903700.1: - [K02945]
- Ljchlorog3v0000410.1 (Ljclg3v0000410.1): - [K02967]
- Lj0g3v0188799.1: - [K02982]
- Ljmitog3v0000110.1 (Ljmtg3v0000110.1): - [K02982]
- Ljchlorog3v0000110.1 (Ljclg3v0000110.1): - [K02986]
- Lj0g3v0054209.1: - [K02986]
- Lj4g3v0462590.1: - [K02988]
- Lj4g3v0462600.1: - [K02988]
- Lj3g3v0139450.1: - [K02988]
- Lj3g3v0139450.2: - [K02988]
- Lj6g3v1918200.1: - [K02988]
- Lj5g3v1190120.1: - [K02990]
- Lj4g3v3014330.1: - [K02990]
- Lj1g3v4093400.1: - [K02994]
- Lj5g3v0308340.1: - [K02996]
- Lj5g3v0308340.2: - [K02996]
- Lj5g3v0308350.1: - [K02996]
- Lj3g3v3599440.1: - [K02996]
- Lj6g3v0775980.1: - [K02946]
- Lj0g3v0124989.1: - [K02948]
- Lj1g3v0762230.1: - [K02952]
- Lj0g3v0273709.1: - [K02959]
- Lj6g3v1239530.1: - [K02959]
- Lj5g3v0508190.1: - [K02959]
- Lj3g3v0247260.1: - [K02961]
- Lj3g3v1381530.1: - [K02961]
- Lj1g3v4093440.1: - [K02963]
- Lj0g3v0318709.1: - [K02965]
- Lj3g3v0429140.1: - [K02968]
- Lj3g3v0429150.1: - [K02968]
- Lj0g3v0155599.1: - [K02970]
- Lj0g3v0155599.2: - [K02970]
- Lj5g3v1014550.1: - [K02970]
- Lj2g3v0156840.1: - [K02981]
- Lj4g3v3113160.1: - [K02981]
- Lj1g3v4694270.1: - [K02981]
- Lj0g3v0129619.2: - [K02985]
- Lj1g3v3330170.1: - [K02985]
- Lj0g3v0129619.1: - [K02985]
- Lj5g3v2045540.1: - [K02984]
- Lj1g3v0098400.1: - [K02984]
- Lj1g3v0112630.1: - [K02984]
- Lj2g3v2806670.1: - [K02987]
- Lj0g3v0293459.1: - [K02987]
- Lj0g3v0199009.1: - [K02989]
- Lj1g3v4763800.1: - [K02989]
- Lj4g3v0462750.1: - [K02991]
- Lj1g3v3597130.1: - [K02991]
- Lj1g3v3597130.2: - [K02991]
- Lj6g3v2017540.1: - [K02991]
- Lj2g3v0723230.1: - [K02993]
- Lj2g3v0723230.2: - [K02993]
- Lj1g3v3313160.1: - [K02993]
- Lj1g3v3580650.1: - [K02995]
- Lj3g3v0718230.2: - [K02995]
- Lj3g3v0718230.3: - [K02995]
- Lj4g3v1635200.1: - [K02997]
- Lj2g3v2051170.1: - [K02947]
- Lj4g3v2989040.1: - [K02947]
- Lj4g3v1971910.1: - [K02949]
- Lj5g3v2241460.3: - [K02949]
- Lj3g3v0014410.1: - [K02951]
- Lj3g3v2168430.2: - [K02951]
- Lj0g3v0214329.1: - [K02953]
- Lj3g3v2736240.1: - [K02953]
- Lj4g3v0258600.1: - [K02955]
- Lj6g3v1932830.1: - [K02955]
- Lj6g3v1934000.1: - [K02955]
- Lj4g3v3112990.1: - [K02958]
- Lj5g3v1015870.1: - [K02958]
- Lj1g3v0052590.1: - [K02957]
- Lj1g3v4763720.1: - [K02957]
- Lj4g3v3019460.1: - [K02957]
- Lj6g3v1887720.1: - [K02957]
- Lj4g3v0620250.1: - [K02960]
- Lj3g3v0275810.1: - [K02962]
- Lj5g3v1914120.1: - [K02964]
- Lj5g3v1914120.2: - [K02964]
- Lj5g3v1949690.1: - [K02964]
- Lj0g3v0249439.1: - [K02966]
- Lj0g3v0181279.1: - [K02966]
- Lj1g3v4315320.1: - [K02969]
- Lj6g3v1091170.1: - [K02969]
- Lj4g3v1893250.1: - [K02971]
- Lj6g3v1444590.1: - [K02971]
- Lj0g3v0085319.1: - [K02973]
- Lj5g3v0616380.1: - [K02973]
- Lj3g3v2310040.1: - [K02973]
- Lj1g3v4579100.1: - [K02973]
- Lj6g3v1641190.1: - [K02974]
- Lj4g3v1290580.1: - [K02974]
- Lj5g3v0308500.1: - [K02974]
- Lj1g3v3382460.1: - [K02975]
- Lj0g3v0079729.1: - [K02975]
- Lj3g3v3363360.1: - [K02975]
- Lj1g3v1182080.1: - [K02976]
- Lj0g3v0280619.1: - [K02976]
- Lj3g3v1557610.1: - [K02978]
- Lj2g3v1415010.1: - [K02977]
- Lj4g3v2121810.1: - [K02979]
- Lj4g3v1259090.1: - [K02983]
- Lj0g3v0252759.2: - [K02983]
- Lj2g3v2001770.1: - [K02983]
- Lj3g3v2575940.1: - [K02998]
- Lj3g3v2575940.2: - [K02998]
- Lj3g3v0937870.1: - [K02998]
- Lj3g3v3678780.1: - [K02863]
- Lj0g3v0055339.1: - [K02906]
- Lj1g3v3330220.1: - [K02906]
- Lj3g3v2737570.1: - [K02906]
- Lj3g3v2737570.2: - [K02906]
- Lj3g3v0565000.1: - [K02926]
- Lj6g3v1812050.1: - [K02926]
- Lj2g3v1599690.1: - [K02931]
- Lj0g3v0091599.1: - [K02933]
- Lj2g3v1415100.1: - [K02933]
- Lj5g3v2292620.1: - [K02935]
- Lj6g3v1618180.1: - [K02935]
- Lj6g3v1618180.2: - [K02935]
- Lj4g3v0998950.1: - [K02935]
- Lj3g3v3032110.1: - [K02939]
- Lj3g3v3032110.2: - [K02939]
- Lj3g3v2906240.1: - [K02939]
- Lj3g3v2908510.1: - [K02939]
- Lj0g3v0105109.1: - [K02864]
- Lj6g3v0227420.1: - [K02867]
- Lj6g3v1038740.1: - [K02867]
- Lj1g3v0524400.1: - [K02871]
- Lj0g3v0341589.1: - [K02871]
- Lj0g3v0305609.1: - [K02874]
- Lj0g3v0305609.2: - [K02874]
- Lj0g3v0254999.1: - [K02876]
- Lj1g3v2068830.1: - [K02876]
- Lj5g3v2183890.1: - [K02876]
- Lj0g3v0054469.1: - [K02879]
- Lj1g3v3906710.1: - [K02881]
- Lj1g3v0084880.1: - [K02881]
- Lj3g3v3765530.1: - [K02881]
- Lj6g3v1137450.1: - [K02881]
- Lj2g3v1989080.1: - [K02884]
- Lj6g3v0774930.1: - [K02884]
- Lj4g3v0451230.1: - [K02888]
- Lj5g3v1864530.1: - [K02888]
- Lj0g3v0329839.1: - [K02890]
- Lj2g3v0917310.1: - [K02890]
- Lj0g3v0012009.1: - [K02892]
- Lj1g3v2139740.1: - [K02892]
- Lj0g3v0323899.1: - [K02892]
- Lj6g3v0528510.1: - [K02892]
- Lj4g3v2313650.1: - [K02895]
- Lj1g3v3028300.1: - [K02895]
- Lj0g3v0272389.1: - [K02895]
- Lj0g3v0082389.1: - [K02897]
- Lj1g3v3979300.1: - [K02897]
- Lj0g3v0217619.1: - [K02899]
- Lj0g3v0091129.1: - [K02899]
- Lj0g3v0091139.1: - [K02899]
- Lj0g3v0048599.1: - [K02902]
- Lj6g3v0001270.1: - [K02902]
- Lj3g3v2309730.1: - [K02902]
- Lj6g3v0528570.1: - [K02904]
- Lj2g3v2904930.1: - [K02907]
- Lj2g3v2900210.2: - [K02907]
- Lj0g3v0263999.1: - [K02907]
- Lj5g3v0108610.1: - [K02909]
- Ljchlorog3v0013270.1 (Ljclg3v0013270.1): - [K02911]
- Lj4g3v0340800.1: - [K02911]
- Lj4g3v0340930.1: - [K02911]
- Lj4g3v0506850.1: - [K02913]
- Lj1g3v2583440.1: - [K02913]
- Lj0g3v0162439.1: - [K02914]
- Lj3g3v2096000.1: - [K02914]
- Lj5g3v1425440.1: - [K02914]
- Lj4g3v2003030.1: - [K02916]
- Lj4g3v1880510.1: - [K02919]
- Lj4g3v1880610.1: - [K02919]
- Lj0g3v0171439.1: - [K02925]
- Lj5g3v1938430.1: - [K02925]
- Lj5g3v1938430.2: - [K02925]
- Lj4g3v0335820.1: - [K02925]
- Lj5g3v0615940.1: - [K02930]
- Lj0g3v0361219.1: - [K02930]
- Lj0g3v0181949.1: - [K02932]
- Lj0g3v0181949.2: - [K02932]
- Lj1g3v2393280.1: - [K02932]
- Lj1g3v3330490.1: - [K02932]
- Lj3g3v0882650.1: - [K02934]
- Lj1g3v1219000.1: - [K02934]
- Lj4g3v3099560.1: - [K02937]
- Lj4g3v2139560.1: - [K02937]
- Lj3g3v2055450.1: - [K02937]
- Lj6g3v1318640.1: - [K02937]
- Lj6g3v1319710.1: - [K02937]
- Lj3g3v3511330.3: - [K02936]
- Lj0g3v0038539.1: - [K02938]
- Lj2g3v1705410.1: - [K02938]
- Lj4g3v1108210.1: - [K02938]
- Lj1g3v1091360.1: - [K02940]
- Lj2g3v2173060.1: - [K02866]
- Lj2g3v2448200.1: - [K02866]
- Lj0g3v0338989.1: - [K02866]
- Lj0g3v0304209.1: - [K02865]
- Lj3g3v1182260.1: - [K02865]
- Lj3g3v1182260.2: - [K02865]
- Lj6g3v0497330.1: - [K02865]
- Lj0g3v0272429.1: - [K02868]
- Lj3g3v3085570.1: - [K02870]
- Lj5g3v0629140.1: - [K02870]
- Lj0g3v0111039.1: - [K02873]
- Lj2g3v3339030.1: - [K02873]
- Lj2g3v1389190.1: - [K02872]
- Lj0g3v0196299.1: - [K02872]
- Lj0g3v0269849.1: - [K02872]
- Lj6g3v0003450.1: - [K02875]
- Lj5g3v1176940.1: - [K02875]
- Lj5g3v0122140.1: - [K02875]
- Lj4g3v1234890.1: - [K02877]
- Lj5g3v1498190.1: - [K02883]
- Lj1g3v4875770.1: - [K02883]
- Lj0g3v0312309.1: - [K02883]
- Lj1g3v4918770.1: - [K02883]
- Lj2g3v3085490.1: - [K02882]
- Lj0g3v0058679.1: - [K02882]
- Lj0g3v0355929.1: - [K02882]
- Lj6g3v0929080.1: - [K02882]
- Lj6g3v1932850.1: - [K02882]
- Lj1g3v4865390.1: - [K02885]
- Lj1g3v4916340.1: - [K02885]
- Lj5g3v1602410.1: - [K02885]
- Lj1g3v4764180.1: - [K02889]
- Lj0g3v0073349.1: - [K02891]
- Lj5g3v1498070.1: - [K02891]
- Lj5g3v1627890.1: - [K02891]
- Lj0g3v0292509.1: - [K02894]
- Lj1g3v4516120.1: - [K02894]
- Lj0g3v0119049.1: - [K02894]
- Lj0g3v0081139.3: - [K02893]
- Lj1g3v3194560.1: - [K02893]
- Lj3g3v3154060.1: - [K02893]
- Lj0g3v0081139.1: - [K02893]
- Lj0g3v0081139.2: - [K02893]
- Lj1g3v0318410.1: - [K02896]
- Lj1g3v0318410.2: - [K02896]
- Lj1g3v0318410.3: - [K02896]
- Lj2g3v1984090.1: - [K02896]
- Lj0g3v0126879.1: - [K02896]
- Lj4g3v2883310.1: - [K02896]
- Lj2g3v1968310.1: - [K02898]
- Lj0g3v0164819.1: - [K02898]
- Lj4g3v1260340.1: - [K02901]
- Lj2g3v1425530.1: - [K02900]
- Lj4g3v1440700.1: - [K02900]
- Lj0g3v0065939.1: - [K02900]
- Lj3g3v0290520.1: - [K02903]
- Lj3g3v2707730.1: - [K02903]
- Lj5g3v0586540.1: - [K02905]
- Lj4g3v2268740.1: - [K02905]
- Lj0g3v0049279.1: - [K02908]
- Lj0g3v0330009.1: - [K02908]
- Lj4g3v2704660.1: - [K02908]
- Lj0g3v0333019.1: - [K02908]
- Lj4g3v3020500.1: - [K02910]
- Lj4g3v2215260.1: - [K02910]
- Lj0g3v0036829.1: - [K02912]
- Lj4g3v2604050.1: - [K02912]
- Lj1g3v3592790.1: - [K02912]
- Lj6g3v1093550.1: - [K02912]
- Lj0g3v0324939.1: - [K02915]
- Lj0g3v0102349.1: - [K02915]
- Lj0g3v0285439.1: - [K02915]
- Lj0g3v0065729.1: - [K02918]
- Lj1g3v4969960.1: - [K02918]
- Lj5g3v2288620.1: - [K02918]
- Lj1g3v4139340.1: - [K02917]
- Lj6g3v1314090.1: - [K02917]
- Lj4g3v0230920.1: - [K02917]
- Lj2g3v0371720.1: - [K02920]
- Lj2g3v0371730.1: - [K02920]
- Lj5g3v1999200.1: - [K02920]
- Lj3g3v0235100.1: - [K02922]
- Lj2g3v1988870.1: - [K02921]
- Lj3g3v0599570.1: - [K02921]
- Lj4g3v1200900.1: - [K02921]
- Lj6g3v1951740.1: - [K02923]
- Lj4g3v0473160.1: - [K02927]
- Lj0g3v0120869.1: - [K02927]
- Lj1g3v0683910.1: - [K02927]
- Lj1g3v1035300.1: - [K02927]
- Lj5g3v0790850.1: - [K02927]
- Lj6g3v2221950.1: - [K02929]
- Lj4g3v0336800.1: - [K02929]
- Lj4g3v1389230.1: - [K02941]
- Lj0g3v0361259.1: - [K02941]
- Lj3g3v2985020.1: - [K02941]
- Lj4g3v2728290.1: - [K02942]
- Lj2g3v3260030.1: - [K02942]
- Lj1g3v5060560.1: - [K02942]
- Lj1g3v1063580.1: - [K02942]
- Lj0g3v0062259.1: - [K02943]
- Lj0g3v0062259.2: - [K02943]
- Lj1g3v4703000.1: - [K02943]
- Lj3g3v1145920.1: - [K02943]
- Lj2g3v1196740.1: - [K02943]

This pathway is Ribosome - Lotus japonicus.
KEGG pathway lja03010
Class: Genetic Information Processing > Translation
